Organism: Triticum turgidum
Source: MapMan bin assignment (PLAZA 5.0)

Genes assigned to this bin (1):
- TRITD5Av1G225020

MapMan bin: Cellular respiration > oxidative phosphorylation > cytochrome c reductase complex > component QCR7
Identifier: 2.4.3.6
Parent bin: Cellular respiration > oxidative phosphorylation > cytochrome c reductase complex
